reactive oxygen species degradation

Organism: Chromochloris zofingiensis
Source: CzofingiensisCyc enzyme list, placed on PMN pathways by enzyme name (computationally predicted pathway/genome database)

Reaction steps:
[superoxide radicals degradation]
1. 2 superoxide + 2 H+ => hydrogen peroxide + dioxygen (EC 1.15.1.1; SUPEROX-DISMUT-RXN; location: periplasm (sensu Gram-negative Bacteria), cytosol)
   enzyme: superoxide dismutase, encoded by Cz05g19280, Cz09g10230, Cz09g23070, Cz03g14130
2. 2 hydrogen peroxide => 2 H2O + dioxygen (EC 1.11.1.6, 1.11.1.21; CATAL-RXN; location: periplasm (sensu Gram-negative Bacteria), cytosol)
   enzyme: catalase, encoded by UNPLg00177, Cz18g04130
3. hydrogen peroxide + Fe2+ => hydroxyl radical + OH- + Fe3+ (RXN-12540; spontaneous)
   follows step 1
4. 2 glutathione + hydrogen peroxide => glutathione disulfide + 2 H2O (EC 1.11.1.9; GLUTATHIONE-PEROXIDASE-RXN)
   enzyme: glutathione peroxidase, encoded by Cz04g23200, Cz06g10300, Cz12g02050
   follows step 1

Genes (9): Cz05g19280, Cz09g10230, Cz09g23070, Cz03g14130, UNPLg00177, Cz18g04130, Cz04g23200, Cz06g10300, Cz12g02050

Identifier: DETOX1-PWY-1
Synonyms: removal of superoxide radicals
Pathway class: Reactive Oxygen Species Degradation
Sub-pathways: superoxide radicals degradation
Evidence in the reference record: computational
